Mycolic acid biosynthesis - Microbacterium plantarum
KEGG pathway mpln00074
Organism: Microbacterium plantarum (Prokaryotes > Bacteria > Actinomycetota > Microbacterium)
Projected from a reference pathway through KEGG orthologs, so not all of it need apply to this organism.
Class: Metabolism > Lipid metabolism

Mycolic acids are alpha-alkyl, beta-hydroxy long-chain fatty acids, which are essential components of the cell walls of mycobacteria and related bacteria such as Nocardia and Rhodococcus. The structures of mycolic acids are composed of a meromycolic chain and an alpha-branch. Functional groups and carbon chain lengths vary depending on the genus, species and strain levels of bacteria. Corynebacteria also synthesize mycolic acids, called corynomycolic acids, which are shorter and less modified than mycobacterial mycolic acids. In mycobacteria, the biosynthetic pathway starts with de novo synthesis and elongation of fatty acids by FAS I and FAS II, respectively. FAS II products undergo further elongation, desaturation and modification to produce meromycolic acids, while carboxylation of very-long-chain acyl-CoA further elongated by FAS I yields carboxyacyl-CoA (alpha-branch). Mycolic beta-ketoester formed by condensation of the activated meromycolic chain and the carboxylated acyl chain, upon reduction, leads to the mature mycolate, TMM (trehalose monomycolate). Mycolyltransferase (Ag85) then catalyzes the transfer of a mycolate from TMM to the cell wall arabinogalactan and to other TMMs to form mAGP and TDM (trehalose dimycolate), respectively.

Reactions
- Acetyl-CoA => Malonyl-CoA. ATP + Acetyl-CoA + HCO3- <=> ADP + Orthophosphate + Malonyl-CoA (R00742, EC 6.4.1.2). Catalysed by acetyl-CoA/propionyl-CoA/long-chain acyl-CoA carboxylase, biotin carboxylase, biotin carboxyl carrier protein: VC184_12260.
- Malonyl-CoA + Acyl-carrier protein => Malonyl-[acyl-carrier protein]. Malonyl-CoA + Acyl-carrier protein <=> CoA + Malonyl-[acyl-carrier protein] (R01626, EC 2.3.1.39). Catalysed by [acyl-carrier-protein] S-malonyltransferase: VC184_05925.
- Very-long-chain acyl-CoA => Very-long-chain alpha-carboxyacyl-CoA. ATP + Very-long-chain acyl-CoA + HCO3- <=> ADP + Orthophosphate + Very-long-chain alpha-carboxyacyl-CoA (R13256, EC 6.4.1.-). Catalysed by acetyl-CoA/propionyl-CoA/long-chain acyl-CoA carboxylase, biotin carboxylase, biotin carboxyl carrier protein: VC184_12260; propionyl-CoA/long-chain acyl-CoA carboxylase carboxyl transferase subunit: VC184_12225.
- Apo-[acyl-carrier protein] => Acyl-carrier protein. CoA + Apo-[acyl-carrier protein] <=> Adenosine 3',5'-bisphosphate + Acyl-carrier protein (R01625, EC 2.7.8.7). Catalysed by holo-[acyl-carrier protein] synthase: VC184_13230.

Compounds on the reference map, across all species
Acetyl-CoA; D-Glucose; Malonyl-CoA; Acyl-carrier protein; alpha,alpha-Trehalose; Malonyl-[acyl-carrier protein]; Long-chain acyl-CoA; Apo-[acyl-carrier protein]; Long-chain acyl-[acyl-carrier protein]; Very-long-chain acyl-CoA; Glucose monomycolate; Very-long-chain alpha-carboxyacyl-CoA; Long-chain 3-oxoacyl-[acyl-carrier protein]; Long-chain (3R)-3-hydroxyacyl-[acyl-carrier protein]; Long-chain trans-2-enoyl-[acyl-carrier protein]; Very-long-chain acyl-[acyl-carrier protein]; Very-long-chain 3-oxoacyl-[acyl-carrier protein]; Very-long-chain (3R)-3-hydroxyacyl-[acyl-carrier protein]; Very-long-chain trans-2-enoyl-[acyl-carrier protein]; Ultra-long-chain mono-unsaturated acyl-[acyl-carrier protein]; Ultra-long-chain mono-unsaturated 3-oxo-fatty acyl-[acyl-carrier protein]; Ultra-long-chain mono-unsaturated (3R)-3-hydroxyacyl-[acyl-carrier protein]; Ultra-long-chain mono-unsaturated trans-2-enoyl-[acyl-carrier protein]; Ultra-long-chain di-unsaturated acyl-[acyl-carrier protein]; Ultra-long-chain di-unsaturated 3-oxo-fatty acyl-[acyl-carrier protein]; Ultra-long-chain di-unsaturated (3R)-3-hydroxyacyl-[acyl-carrier protein]; Ultra-long-chain di-unsaturated trans-2-enoyl-[acyl-carrier protein]; Meromycolic acid; Meromycoloyl-[acp Pks13]; Trehalose mycolic-beta-ketoester; Trehalose monomycolate; Trehalose dimycolate; Mycolic acid; mAGP

Related pathways
- Fatty acid biosynthesis; Starch and sucrose metabolism; Arabinogalactan biosynthesis - Mycobacterium
